Pathway: beta-Lactam resistance - Campylobacter gracilis
KEGG pathway cgra01501
Organism: Campylobacter gracilis (Prokaryotes > Bacteria > Campylobacterota > Campylobacter)
Projected from a reference pathway through KEGG orthologs, so not all of it need apply to this organism.
Class: Human Diseases > Drug resistance: antimicrobial

## Interactions and regulation (reference wiring, genes placed by orthology)
Key: -> activation, -| inhibition, => induced expression, =| repressed expression, --- binding, -+- dissociation, ..> indirect effect, -/- lost interaction, ... state change.
CGRAC_1221 [oprD] -> beta-Lactam antibiotics
beta-Lactam antibiotics -| pbpA; mrdA; ftsI; the complex of CGRAC_2086 [acrB] + CGRAC_2085 [acrA] + CGRAC_2087 [oprM]

## Genes
CGRAC_2085: membrane fusion protein, multidrug efflux system [K03585]
ftsI (CGRAC_0960): cell division protein FtsI / penicillin-binding protein [K03587; EC 3.4.16.4]
pbpA (CGRAC_0968): penicillin-binding protein 1A [K05366; EC 2.4.99.28, 3.4.16.4]
mrdA (CGRAC_1311): penicillin-binding protein 2 [K05515; EC 3.4.16.4]
CGRAC_1221: imipenem/basic amino acid-specific outer membrane pore [K18093; EC 3.4.21.-]
CGRAC_2086: multidrug efflux pump [K18138]
CGRAC_2087: outer membrane protein, multidrug efflux system [K18139]
